Protein glycosylation in Streptomyces mesophilus

Class: Protein modification. Proteins placed by automatic annotation (unreviewed entries).

Other members. Genes: G6045_13955 (A0A6G4XJF5)
